CDP-diacylglycerol biosynthesis in Knoellia remsis

Class: Phospholipid metabolism. Proteins placed by automatic annotation (unreviewed entries).

Sub-pathway: CDP-diacylglycerol from sn-glycerol 3-phosphate
Step 3 of 3: phosphatidate cytidylyltransferase (EC 2.7.7.41). Genes: BCF74_102168 (A0A2T0UZH1)
  a 1,2-diacyl-sn-glycero-3-phosphate + CTP + H(+) = a CDP-1,2-diacyl-sn-glycerol + diphosphate [RHEA:16229]
